Pathway: Arginine and proline metabolism - Mucilaginibacter xinganensis
KEGG pathway muc00330
Organism: Mucilaginibacter xinganensis (Prokaryotes > Bacteria > Bacteroidota > Mucilaginibacter)
Derived from the reference map by orthology, which does not show that the pathway is active here.
Class: Metabolism > Amino acid metabolism

Proline biosynthesis, glutamate => proline (module M00015, complete in this genome)
1. L-Glutamate => L-Glutamyl 5-phosphate. ATP + L-Glutamate <=> ADP + L-Glutamyl 5-phosphate (R00239, EC 2.7.2.11). Catalysed by glutamate 5-kinase: MuYL_2906.
2. L-Glutamyl 5-phosphate => L-Glutamate 5-semialdehyde. L-Glutamate 5-semialdehyde + Orthophosphate + NADP+ <=> L-Glutamyl 5-phosphate + NADPH + H+ (R03313, EC 1.2.1.41). Catalysed by glutamate-5-semialdehyde dehydrogenase: MuYL_2907.
3. L-Glutamate 5-semialdehyde <=> (S)-1-Pyrroline-5-carboxylate. L-Glutamate 5-semialdehyde <=> (S)-1-Pyrroline-5-carboxylate + H2O (R03314). Non-enzymatic.
4. (S)-1-Pyrroline-5-carboxylate <=> L-Proline. L-Proline + NADP+ <=> (S)-1-Pyrroline-5-carboxylate + NADPH + H+ (R01251, EC 1.5.1.2). Catalysed by pyrroline-5-carboxylate reductase: MuYL_3050.

Proline degradation, proline => glutamate (module M00970, complete in this genome)
1. L-Proline => (S)-1-Pyrroline-5-carboxylate. L-Proline + Quinone <=> (S)-1-Pyrroline-5-carboxylate + Hydroquinone (R01253, EC 1.5.5.2). Catalysed by proline dehydrogenase: MuYL_3451.
2. (S)-1-Pyrroline-5-carboxylate <=> L-Glutamate 5-semialdehyde. L-Glutamate 5-semialdehyde <=> (S)-1-Pyrroline-5-carboxylate + H2O (R03314). Non-enzymatic.
3. L-Glutamate 5-semialdehyde => L-Glutamate. L-Glutamate 5-semialdehyde + NADP+ + H2O <=> L-Glutamate + NADPH + H+ (R13148, EC 1.2.1.88). Catalysed by 1-pyrroline-5-carboxylate dehydrogenase: MuYL_1520.

Further reactions
L-Arginine => Agmatine. L-Arginine <=> Agmatine + CO2 (R00566, EC 4.1.1.19). Catalysed by arginine decarboxylase: MuYL_2099.
N-Acetylputrescine => N4-Acetylaminobutanal. N-Acetylputrescine + H2O + Oxygen <=> N4-Acetylaminobutanal + Ammonia + Hydrogen peroxide (R04025, EC 1.4.3.4). Catalysed by monoamine oxidase: MuYL_3363.
(S)-1-Pyrroline-5-carboxylate <=> L-Proline. L-Proline + NAD+ <=> (S)-1-Pyrroline-5-carboxylate + NADH + H+ (R01248, EC 1.5.1.2). Catalysed by pyrroline-5-carboxylate reductase: MuYL_3050.
4-Guanidinobutanamide => 4-Guanidinobutanoate. 4-Guanidinobutanamide + H2O <=> 4-Guanidinobutanoate + Ammonia (R03180, EC 3.5.1.4). Catalysed by amidase: MuYL_3711.
Agmatine => N-Carbamoylputrescine. Agmatine + H2O <=> N-Carbamoylputrescine + Ammonia (R01416, EC 3.5.3.12). Catalysed by agmatine deiminase: MuYL_1309.
N-Carbamoylputrescine => Putrescine. N-Carbamoylputrescine + H2O <=> Putrescine + CO2 + Ammonia (R01152, EC 3.5.1.53). Catalysed by N-carbamoylputrescine amidase: MuYL_1307.
L-Glutamate 5-semialdehyde => L-Glutamate. L-Glutamate 5-semialdehyde + NAD+ + H2O <=> L-Glutamate + NADH + H+ (R00245, EC 1.2.1.88). Catalysed by 1-pyrroline-5-carboxylate dehydrogenase: MuYL_1520.
(S)-1-Pyrroline-5-carboxylate => L-Glutamate. (S)-1-Pyrroline-5-carboxylate + NAD+ + 2 H2O <=> L-Glutamate + NADH + H+ (R00707, EC 1.2.1.88). Catalysed by 1-pyrroline-5-carboxylate dehydrogenase: MuYL_1520.
L-1-Pyrroline-3-hydroxy-5-carboxylate => Hydroxyproline. Hydroxyproline + NAD+ <=> L-1-Pyrroline-3-hydroxy-5-carboxylate + NADH + H+ (R03291, EC 1.5.1.2). Catalysed by pyrroline-5-carboxylate reductase: MuYL_3050.
L-1-Pyrroline-3-hydroxy-5-carboxylate => Hydroxyproline. Hydroxyproline + NADP+ <=> L-1-Pyrroline-3-hydroxy-5-carboxylate + NADPH + H+ (R03293, EC 1.5.1.2). Catalysed by pyrroline-5-carboxylate reductase: MuYL_3050.
L-4-Hydroxyglutamate semialdehyde => L-erythro-4-Hydroxyglutamate. L-erythro-4-Hydroxyglutamate + NADH + H+ <=> L-4-Hydroxyglutamate semialdehyde + NAD+ + H2O (R05051, EC 1.2.1.88). Catalysed by 1-pyrroline-5-carboxylate dehydrogenase: MuYL_1520.
L-erythro-4-Hydroxyglutamate => (4R)-4-Hydroxy-2-oxoglutarate. L-erythro-4-Hydroxyglutamate + 2-Oxoglutarate <=> (4R)-4-Hydroxy-2-oxoglutarate + L-Glutamate (R05052, EC 2.6.1.1). Catalysed by aspartate aminotransferase: MuYL_0520, MuYL_2402, MuYL_2548.
L-1-Pyrroline-3-hydroxy-5-carboxylate => L-erythro-4-Hydroxyglutamate. L-1-Pyrroline-3-hydroxy-5-carboxylate + NAD+ + 2 H2O <=> L-erythro-4-Hydroxyglutamate + NADH + H+ (R04444, EC 1.2.1.88). Catalysed by 1-pyrroline-5-carboxylate dehydrogenase: MuYL_1520.
L-1-Pyrroline-3-hydroxy-5-carboxylate => L-erythro-4-Hydroxyglutamate. L-1-Pyrroline-3-hydroxy-5-carboxylate + NADP+ + 2 H2O <=> L-erythro-4-Hydroxyglutamate + NADPH + H+ (R04445, EC 1.2.1.88). Catalysed by 1-pyrroline-5-carboxylate dehydrogenase: MuYL_1520.

Modules complete in this genome
Proline biosynthesis, glutamate => proline (M00015)
Proline degradation, proline => glutamate (M00970)
